# Phenylalanine, tyrosine and tryptophan biosynthesis - Methanohalophilus portucalensis
KEGG pathway mpot00400
Organism: Methanohalophilus portucalensis (Prokaryotes > Archaea > Methanobacteriota > Methanohalophilus)
Derived from the reference map by orthology, which does not show that the pathway is active here.
Class: Metabolism > Amino acid metabolism

Tryptophan biosynthesis, chorismate => tryptophan (module M00023, complete in this genome)
Step 1: Chorismate => Anthranilate. Chorismate + Ammonia <=> Anthranilate + Pyruvate + H2O (R00985, EC 4.1.3.27). Catalysed by anthranilate synthase component I: BKM01_02405; anthranilate synthase component II: BKM01_02400. Alternatively: Chorismate + L-Glutamine <=> Anthranilate + Pyruvate + L-Glutamate (R00986, EC 4.1.3.27). Catalysed by anthranilate synthase component I: BKM01_02405; anthranilate synthase component II: BKM01_02400.
Step 2: Anthranilate <=> N-(5-Phospho-D-ribosyl)anthranilate. N-(5-Phospho-D-ribosyl)anthranilate + Diphosphate <=> Anthranilate + 5-Phospho-alpha-D-ribose 1-diphosphate (R01073, EC 2.4.2.18). Catalysed by anthranilate phosphoribosyltransferase: BKM01_02415.
Step 3: N-(5-Phospho-D-ribosyl)anthranilate <=> 1-(2-Carboxyphenylamino)-1-deoxy-D-ribulose 5-phosphate (R03509, EC 5.3.1.24). Catalysed by phosphoribosylanthranilate isomerase: BKM01_02410.
Step 4: 1-(2-Carboxyphenylamino)-1-deoxy-D-ribulose 5-phosphate <=> Indoleglycerol phosphate. 1-(2-Carboxyphenylamino)-1-deoxy-D-ribulose 5-phosphate <=> Indoleglycerol phosphate + CO2 + H2O (R03508, EC 4.1.1.48). Catalysed by indole-3-glycerol phosphate synthase: BKM01_03770.
Step 5: Indoleglycerol phosphate <=> L-Tryptophan. L-Serine + Indoleglycerol phosphate <=> L-Tryptophan + D-Glyceraldehyde 3-phosphate + H2O (R02722, EC 4.2.1.20). Catalysed by tryptophan synthase alpha chain: BKM01_03760; tryptophan synthase beta chain: BKM01_03765; tryptophan synthase beta chain: BKM01_07825.

Shikimate pathway, phosphoenolpyruvate + erythrose-4P => chorismate (module M00022, partly present)
Step 1: Phosphoenolpyruvate + D-Erythrose 4-phosphate => 2-Dehydro-3-deoxy-D-arabino-heptonate 7-phosphate. Reaction R01826. No gene is listed for this step.
Step 2: 2-Dehydro-3-deoxy-D-arabino-heptonate 7-phosphate => 3-Dehydroquinate. Reaction R03083. No gene is listed for this step.
Step 3: 3-Dehydroquinate <=> 3-Dehydroshikimate. 3-Dehydroquinate <=> 3-Dehydroshikimate + H2O (R03084, EC 4.2.1.10). Catalysed by 3-dehydroquinate dehydratase I: BKM01_06035.
Step 4: 3-Dehydroshikimate <=> Shikimate. Shikimate + NADP+ <=> 3-Dehydroshikimate + NADPH + H+ (R02413, EC 1.1.1.25). Catalysed by shikimate dehydrogenase: BKM01_06030.
Step 5: Shikimate => Shikimate 3-phosphate. ATP + Shikimate <=> ADP + Shikimate 3-phosphate (R02412, EC 2.7.1.71). Catalysed by shikimate kinase: BKM01_04700, BKM01_04925.
Step 6: Shikimate 3-phosphate <=> 5-O-(1-Carboxyvinyl)-3-phosphoshikimate. Phosphoenolpyruvate + Shikimate 3-phosphate <=> Orthophosphate + 5-O-(1-Carboxyvinyl)-3-phosphoshikimate (R03460, EC 2.5.1.19). Catalysed by 3-phosphoshikimate 1-carboxyvinyltransferase: BKM01_07885.
Step 7: 5-O-(1-Carboxyvinyl)-3-phosphoshikimate => Chorismate. 5-O-(1-Carboxyvinyl)-3-phosphoshikimate <=> Chorismate + Orthophosphate (R01714, EC 4.2.3.5). Catalysed by chorismate synthase: BKM01_02990.

Phenylalanine biosynthesis, chorismate => phenylpyruvate => phenylalanine (module M00024, partly present)
Step 1: Chorismate <=> Prephenate (R01715, EC 5.4.99.5). Catalysed by chorismate mutase: BKM01_04705.
Step 2: Prephenate => Phenylpyruvate. Prephenate <=> Phenylpyruvate + H2O + CO2 (R01373, EC 4.2.1.51). Catalysed by prephenate dehydratase: BKM01_05000.
Step 3: Phenylpyruvate <=> L-Phenylalanine. L-Phenylalanine + 2-Oxoglutarate <=> Phenylpyruvate + L-Glutamate (R00694, EC 2.6.1.1, 2.6.1.9). Catalysed by aspartate aminotransferase: BKM01_00400, BKM01_04085; histidinol-phosphate aminotransferase: BKM01_07210.

Tyrosine biosynthesis, chorismate => HPP => tyrosine (module M00025, partly present)
Step 1: Chorismate <=> Prephenate. Reaction R01715 (BKM01_04705), as in step 1 of module M00024.
Step 2: Prephenate <=> 3-(4-Hydroxyphenyl)pyruvate. Prephenate + NAD+ <=> 3-(4-Hydroxyphenyl)pyruvate + CO2 + NADH + H+ (R01728, EC 1.3.1.12). Catalysed by prephenate dehydrogenase: BKM01_06025.
Step 3: 3-(4-Hydroxyphenyl)pyruvate <=> L-Tyrosine. L-Tyrosine + 2-Oxoglutarate <=> 3-(4-Hydroxyphenyl)pyruvate + L-Glutamate (R00734, EC 2.6.1.1, 2.6.1.9). Catalysed by aspartate aminotransferase: BKM01_00400, BKM01_04085; histidinol-phosphate aminotransferase: BKM01_07210.

Further reactions
L-Arogenate => L-Phenylalanine. L-Arogenate <=> L-Phenylalanine + H2O + CO2 (R00691, EC 4.2.1.51). Catalysed by prephenate dehydratase: BKM01_05000.
Indoleglycerol phosphate <=> Indole. Indoleglycerol phosphate <=> Indole + D-Glyceraldehyde 3-phosphate (R02340, EC 4.2.1.20). Catalysed by tryptophan synthase alpha chain: BKM01_03760; tryptophan synthase beta chain: BKM01_03765; tryptophan synthase beta chain: BKM01_07825.
Indole => L-Tryptophan. L-Serine + Indole <=> L-Tryptophan + H2O (R00674, EC 4.2.1.20). Catalysed by tryptophan synthase alpha chain: BKM01_03760; tryptophan synthase beta chain: BKM01_03765; tryptophan synthase beta chain: BKM01_07825.
6-Deoxy-5-ketofructose 1-phosphate + L-Aspartate 4-semialdehyde => 2-Amino-3,7-dideoxy-D-threo-hept-6-ulosonic acid. L-Aspartate 4-semialdehyde + 6-Deoxy-5-ketofructose 1-phosphate <=> 2-Amino-3,7-dideoxy-D-threo-hept-6-ulosonic acid + Hydroxypyruvaldehyde phosphate (R08568, EC 2.2.1.10). Catalysed by fructose-bisphosphate aldolase / 2-amino-3,7-dideoxy-D-threo-hept-6-ulosonate synthase: BKM01_06045, BKM01_09850.
2-Amino-3,7-dideoxy-D-threo-hept-6-ulosonic acid => 3-Dehydroquinate. 2-Amino-3,7-dideoxy-D-threo-hept-6-ulosonic acid + H2O + NAD+ <=> 3-Dehydroquinate + Ammonia + NADH + H+ (R08569, EC 1.4.1.24). Catalysed by 3-dehydroquinate synthase II: BKM01_06040.

Modules complete in this genome
Tryptophan biosynthesis, chorismate => tryptophan (M00023)
